Organism: Liquorilactobacillus cacaonum DSM 21116. Proteins placed by automatic annotation (unreviewed entries).

Sub-pathway: XMP from IMP
Step 1 of 1: IMP dehydrogenase (EC 1.1.1.205). Genes: guaB (FC80_GL000317, A0A0R2CW81)
  IMP + NAD(+) + H2O = XMP + NADH + H(+) [RHEA:11708]

Pathway: XMP biosynthesis via de novo pathway (purine metabolism) in Liquorilactobacillus cacaonum DSM 21116.
